# MOXD1
Organism: Homo sapiens
Evidence: text mining, prediction, high-throughput screens or automatic expansion of pathway diagrams; not curated as such by hand
Identifier: Q6UVY6
Protein name: DBH-like monooxygenase protein 1

Text-mined or predicted regulation:
Transcription factors without a cited paper, each regulates transcription of MOXD1: CEBPA, CTCF, E2F4, EGR1, FOXA1, HNF4A, MITF, SPI1, TFAP2C [PAZAR, DoRothEA confidence D]; DUX4, MEF2A, MEF2C [ReMap, DoRothEA confidence D]; STAT1 [HOCOMOCO, JASPAR, PAZAR, DoRothEA confidence C]